Tricarboxylic acid cycle in Chaetorhynchus papuensis

Class: Carbohydrate metabolism. Proteins placed by automatic annotation (unreviewed entries).

Sub-pathway: (S)-malate from fumarate
Step 1 of 1: fumarate hydratase (EC 4.2.1.2). Genes: Fh (CHAPAP_R02167, A0A7K8IEV4)
  (S)-malate = fumarate + H2O [RHEA:12460]

Sub-pathway: isocitrate from oxaloacetate
Step 2 of 2: aconitate hydratase (EC 4.2.1.3). Genes: Aco2 (CHAPAP_R00205, A0A7K8IR77)
  citrate = D-threo-isocitrate [RHEA:10336]

Sub-pathway: succinate from succinyl-CoA (ligase route)
Step 1 of 1: succinate--CoA ligase (ADP-forming) (EC 6.2.1.5). Genes: Sucla2 (CHAPAP_R08315, A0A7K8IRR3)
  succinate + ATP + CoA = succinyl-CoA + ADP + phosphate [RHEA:17661]
Step 1 of 1: succinate--CoA ligase (GDP-forming) (EC 6.2.1.4). Genes: Suclg2 (CHAPAP_R14872, A0A7K8IUI4)
  GTP + succinate + CoA = succinyl-CoA + GDP + phosphate [RHEA:22120]
